# Fatty acid degradation - Pseudodesulfovibrio sediminis
KEGG pathway psef00071
Organism: Pseudodesulfovibrio sediminis (Prokaryotes > Bacteria > Thermodesulfobacteriota > Pseudodesulfovibrio)
Projected from a reference pathway through KEGG orthologs, so not all of it need apply to this organism.
Class: Metabolism > Lipid metabolism

Reactions
  Hexadecanoic acid <=> Palmitoyl-CoA. ATP + Hexadecanoic acid + CoA <=> AMP + Palmitoyl-CoA + Diphosphate (R01280, EC 6.2.1.3). Catalysed by long-chain-fatty-acid---CoA ligase: PSDVSF_10860, fadD (PSDVSF_27530), PSDVSF_28800.
  Acyl-carrier protein + Long-chain fatty acid <=> Long-chain acyl-[acyl-carrier protein]. ATP + Long-chain fatty acid + Acyl-carrier protein <=> AMP + Diphosphate + Long-chain acyl-[acyl-carrier protein] (R01406, EC 6.2.1.20). Catalysed by acyl-[acyl-carrier-protein]-phospholipid O-acyltransferase / long-chain-fatty-acid--[acyl-carrier-protein] ligase: aas (PSDVSF_31860).
  Primary alcohol <=> Aldehyde. Primary alcohol + NAD+ <=> Aldehyde + NADH + H+ (R00623, EC 1.1.1.1). Catalysed by alcohol dehydrogenase: PSDVSF_06260, PSDVSF_30280; alcohol dehydrogenase: PSDVSF_24880, PSDVSF_30250.

Modules complete in this genome
  beta-Oxidation, acyl-CoA synthesis (M00086)
